Organism: Providencia rustigianii DSM 4541
Category: Metabolite Pathway / Metabolic
Propagated by homology from SMP0001903

Description:
The pathway can start in various spots. First step in this case starts with NADH interacting with a menaquinone oxidoreductase resulting in the release of a NADH and a hydrogen Ion, at the same time in the inner membrane a menaquinone interacts with 2 electrons and 2 hydrogen ions thus releasing a menaquinol. This allows for 4 hydrogen ions to be transferred from the cytosol to the periplasmic space. The menaquinol then interacts with a trimethylamine N-oxide reductase resulting in the release of 2 hydrogen ion and 2 electrons. At the same time trimethylamine N-oxide and 3 hydrogen ions interact with the enzyme trimethylamine N-oxide reductase resulting in the release of a trimethylamine and a water molecule, this reaction happening in the periplasmic space. The second set of reactions starts with a hydrogen interacting with a menaquinone oxidoreductase resulting in the release of two electrons being released into the inner membrane which then react with with 2 hydrogen ion and a menaquinone to produce a menaquinol. This menaquinol then reacts with a trimethylamine N-oxide reductase following the same steps as mentioned before. The third set of reactions starts with with formate interacting with a formate dehydrogenase-O resulting in a release of carbon dioxide and a hydrogen ion, this releases 2 electrons that interact with a menaquinone and two hydrogen ions. This releases a menaquinol which then reacts with a trimethylamine N-oxide reductase following the same steps as mentioned before

Proteins:
NADH dehydrogenase; NADH-quinone oxidoreductase subunit J; NADH-quinone oxidoreductase subunit K; NADH-quinone oxidoreductase subunit E; Oxidoreductase; Periplasmic nitrate reductase; NADH-quinone oxidoreductase subunit B; NADH-quinone oxidoreductase subunit I; Cytochrome c-type protein; Anaerobic dimethyl sulfoxide reductase chain A; NADH-quinone oxidoreductase subunit A; Formate dehydrogenase-O major subunit

Genes in the diagram:
PROVRUST_06383, nuoJ, nuoK, PROVRUST_06384, PROVRUST_06380, PROVRUST_07526, rnfC, napA, nuoB, PROVRUST_06379, nuoI, napC, dmsA, PROVRUST_08170, nuoA

Compounds and other labels in the diagram:
Carbon dioxide; Electron; Formic acid; Hydrogen Ion; Menaquinol 8; menaquinone-8; NAD; NADH; NAD  H+; Trimethylamine; Trimethylamine N-oxide; Water

Pathway: N-Oxide Electron Transfer (SMP0645453)